L-phenylalanine biosynthesis in Mesotoga infera

Class: Amino-acid biosynthesis. Proteins placed by automatic annotation (unreviewed entries).

Sub-pathway: phenylpyruvate from prephenate
Step 1 of 1: prephenate dehydratase (EC 4.2.1.51). Genes: pheA (MESINF_0229, A0A7Z7LE47)
  prephenate + H(+) = 3-phenylpyruvate + CO2 + H2O [RHEA:21648]
